Nonribosomal peptide structures - Limosilactobacillus mucosae
KEGG pathway lmu01054
Organism: Limosilactobacillus mucosae (Prokaryotes > Bacteria > Bacilli > Limosilactobacillus)
Projected from a reference pathway through KEGG orthologs, so not all of it need apply to this organism.
Class: Metabolism > Metabolism of terpenoids and polyketides

Genes
LBLM1_09705: aspartate racemase [K01779; EC 5.1.1.13]
